L-arginine degradation via ADI pathway in Virgisporangium aliadipatigenens

Class: Amino-acid degradation. Proteins placed by automatic annotation (unreviewed entries).

Sub-pathway: carbamoyl phosphate from L-arginine
Step 1 of 2: arginine deiminase (EC 3.5.3.6). Genes: arcA_1 (Val02_47900, A0A8J4DRQ2)
  L-arginine + H2O = L-citrulline + NH4(+) [RHEA:19597]
